Organism: Croceibacterium salegens. Proteins placed by automatic annotation (unreviewed entries).

Sub-pathway: chorismate from D-erythrose 4-phosphate and phosphoenolpyruvate
Step 2 of 7: 3-dehydroquinate synthase (EC 4.2.3.4). Genes: aroB (GRI89_10985, A0A6I4SW03)
  7-phospho-2-dehydro-3-deoxy-D-arabino-heptonate = 3-dehydroquinate + phosphate [RHEA:21968]
Step 3 of 7: 3-dehydroquinate dehydratase (EC 4.2.1.10). Genes: aroQ (GRI89_14195, A0A6I4SXH8)
  3-dehydroquinate = 3-dehydroshikimate + H2O [RHEA:21096]
Step 4 of 7: shikimate dehydrogenase (NADP(+)) (EC 1.1.1.25). Genes: aroE (GRI89_13170, A0A6I4SZ52)
  shikimate + NADP(+) = 3-dehydroshikimate + NADPH + H(+) [RHEA:17737]
Step 5 of 7: shikimate kinase (EC 2.7.1.71). Genes: aroK (GRI89_10990, A0A6I4SV65)
  shikimate + ATP = 3-phosphoshikimate + ADP + H(+) [RHEA:13121]
Step 6 of 7: 3-phosphoshikimate 1-carboxyvinyltransferase (EC 2.5.1.19). Genes: aroA (GRI89_06275, A0A6I4ST49)
  3-phosphoshikimate + phosphoenolpyruvate = 5-O-(1-carboxyvinyl)-3-phosphoshikimate + phosphate [RHEA:21256]
Step 7 of 7: chorismate synthase (EC 4.2.3.5). Genes: aroC (GRI89_05790, A0A6I4SUB0)
  5-O-(1-carboxyvinyl)-3-phosphoshikimate = chorismate + phosphate [RHEA:21020]

Pathway: chorismate biosynthesis (metabolic intermediate biosynthesis) in Croceibacterium salegens.
